RNA degradation - Kosakonia calanthes
KEGG pathway kca03018
Organism: Kosakonia calanthes (Prokaryotes > Bacteria > Enterobacteria > Kosakonia)
Genes are placed on KEGG's reference pathway by orthology. The organism may not use every step.
Only part of this genome's gene assignments is listed here.
Class: Genetic Information Processing > Folding, sorting and degradation

The correct processing, quality control and turnover of cellular RNA molecules are critical to many aspects in the expression of genetic information. In eukaryotes, two major pathways of mRNA decay exist and both pathways are initiated by poly(A) shortening of the mRNA. In the 5' to 3' pathway, this is followed by decapping which then permits the 5' to 3' exonucleolytic degradation of transcripts. In the 3' to 5' pathway, the exosome, a large multisubunit complex, plays a key role. The exosome exists in archaeal cells, too. In bacteria, endoribonuclease E, a key enzyme involved in RNA decay and processing, organizes a protein complex called degradosome. RNase E or R interacts with the phosphate-dependent exoribonuclease polynucleotide phosphorylase, DEAD-box helicases, and additional factors in the RNA-degrading complex.

## Genes
pfkA (AAEY27_21710): 6-phosphofructokinase 1 [K00850; EC 2.7.1.11]
ppk1 (AAEY27_06405): polyphosphate kinase [K00937; EC 2.7.4.1]
pnp (AAEY27_02810): polyribonucleotide nucleotidyltransferase [K00962; EC 2.7.7.8]
pcnB (AAEY27_18030): poly(A) polymerase [K00970; EC 2.7.7.19]
eno (AAEY27_17150): enolase 1/2/3 [K01689; EC 4.2.1.11]
eno (AAEY27_17540): enolase 1/2/3 [K01689; EC 4.2.1.11]
rho (AAEY27_21355): transcription termination factor Rho [K03628]
recQ (AAEY27_21185): ATP-dependent DNA helicase RecQ [K03654; EC 5.6.2.4]
hfq (AAEY27_19895): host factor-I protein [K03666]
rhlB (AAEY27_21370): ATP-dependent RNA helicase RhlB [K03732; EC 5.6.2.7]
dnaK (AAEY27_18535): molecular chaperone DnaK [K04043]
groL (AAEY27_20060): chaperonin GroEL [K04077; EC 5.6.1.7]
rne (AAEY27_13430): ribonuclease E [K08300; EC 3.1.26.12]
rppH (AAEY27_04635): putative (di)nucleoside polyphosphate hydrolase [K08311; EC 3.6.1.-]
rhlE (AAEY27_14925): ATP-dependent RNA helicase RhlE [K11927; EC 5.6.2.7]
rnr (AAEY27_19860): ribonuclease R [K12573; EC 3.1.13.1]
